Organism: Thermococcus cleftensis. Proteins placed by automatic annotation (unreviewed entries).

Sub-pathway: (S)-dihydroorotate from bicarbonate
Step 2 of 3: aspartate carbamoyltransferase (EC 2.1.3.2). Genes: pyrB (CL1_1294, I3ZUV9)
  carbamoyl phosphate + L-aspartate = N-carbamoyl-L-aspartate + phosphate + H(+) [RHEA:20013]
Step 3 of 3: dihydroorotase (EC 3.5.2.3). Genes: pyrC (CL1_0918, I3ZTT8)
  (S)-dihydroorotate + H2O = N-carbamoyl-L-aspartate + H(+) [RHEA:24296]

Sub-pathway: UMP from orotate
Step 1 of 2: orotate phosphoribosyltransferase (EC 2.4.2.10). Genes: pyrE (CL1_1199, I3ZUL8)
  orotidine 5'-phosphate + diphosphate = orotate + 5-phospho-alpha-D-ribose 1-diphosphate [RHEA:10380]
Step 2 of 2: orotidine-5'-phosphate decarboxylase (EC 4.1.1.23). Genes: pyrF (CL1_1472, I3ZVD7)
  orotidine 5'-phosphate + H(+) = UMP + CO2 [RHEA:11596]

Not placed at a step:
Member. Genes: pyrD (CL1_1365, I3ZV30)
  (S)-dihydroorotate + A = orotate + AH2 [RHEA:18073]
Other members. Genes: pyrK (CL1_0919, I3ZTT9)

Pathway: UMP biosynthesis via de novo pathway (pyrimidine metabolism) in Thermococcus cleftensis.
